Dimethylallyl diphosphate biosynthesis in Pseudomonas japonica

Class: Isoprenoid biosynthesis. Proteins placed by automatic annotation (unreviewed entries).

Sub-pathway: dimethylallyl diphosphate from (2E)-4-hydroxy-3-methylbutenyl diphosphate
Step 1 of 1: 4-hydroxy-3-methylbut-2-enyl diphosphate reductase (EC 1.17.7.4). Genes: ispH (SAMN05444352_10111, A0A238ZVN9)
  dimethylallyl diphosphate + 2 oxidized [2Fe-2S]-[ferredoxin] + H2O = (2E)-4-hydroxy-3-methylbut-2-enyl diphosphate + 2 reduced [2Fe-2S]-[ferredoxin] + 2 H(+) [RHEA:24825]
  isopentenyl diphosphate + 2 oxidized [2Fe-2S]-[ferredoxin] + H2O = (2E)-4-hydroxy-3-methylbut-2-enyl diphosphate + 2 reduced [2Fe-2S]-[ferredoxin] + 2 H(+) [RHEA:24488]
